Organism: Sulfidibacter corallicola M133, genome GCF_017498545.1 (Acidobacteriota); 7 of 12 orthologous groups of one pathway present.

- MenH, 2-succinyl-6-hydroxy-2,4-cyclohexadiene-1-carboxylate synthase (COG0596; EC 4.2.99.20): J3U87_RS00260 (WP_237381004.1, 241 aa), J3U87_RS07125 (WP_237382344.1, 260 aa), J3U87_RS08405 (WP_237382594.1, 270 aa), J3U87_RS08410 (WP_237382595.1, 288 aa), J3U87_RS08530 (WP_237382619.1, 292 aa), J3U87_RS16140 (WP_237384084.1, 316 aa), J3U87_RS20480 (WP_237377640.1, 849 aa), J3U87_RS20520 (WP_237377648.1, 269 aa), J3U87_RS20525 (WP_237377649.1, 275 aa), J3U87_RS26190 (WP_237378743.1, 314 aa), J3U87_RS26430 (WP_237378788.1, 280 aa), J3U87_RS28425 (WP_237379172.1, 584 aa), J3U87_RS30910 (WP_237379660.1, 270 aa), J3U87_RS30930 (WP_237379664.1, 277 aa), J3U87_RS30950 (WP_237379668.1, 298 aa), J3U87_RS31205 (WP_237379718.1, 227 aa), J3U87_RS32295 (WP_237379933.1, 321 aa), J3U87_RS32850 (WP_237380080.1, 299 aa)
- MenE/FadK, O-succinylbenzoic acid-CoA ligase (COG0318; EC 6.2.1.26): J3U87_RS03545 (WP_237381651.1, 1029 aa), J3U87_RS04355 (WP_237381810.1, 590 aa), J3U87_RS06925 (WP_237382304.1, 446 aa), J3U87_RS07240 (WP_237382367.1, 3293 aa), J3U87_RS07785 (WP_237382472.1, 4458 aa), J3U87_RS08705 (WP_237382651.1, 1413 aa), J3U87_RS10605 (WP_237383020.1, 719 aa), J3U87_RS18175 (WP_237377202.1, 7668 aa), J3U87_RS18830 (WP_237377325.1, 557 aa), J3U87_RS21420 (WP_237377819.1, 4993 aa), J3U87_RS22445 (WP_237378010.1, 3873 aa), J3U87_RS22515 (WP_237378024.1, 4314 aa), J3U87_RS22560 (WP_237378033.1, 2242 aa), J3U87_RS22610 (WP_237378043.1, 501 aa), J3U87_RS24710 (WP_237378457.1, 742 aa), J3U87_RS25255 (WP_237378563.1, 5523 aa), J3U87_RS30140 (WP_237379508.1, 544 aa), J3U87_RS30855 (WP_237379649.1, 2106 aa), J3U87_RS30935 (WP_237379665.1, 487 aa), J3U87_RS31070 (WP_237379692.1, 2244 aa), J3U87_RS32275 (WP_237379929.1, 2190 aa), J3U87_RS32845 (WP_237380078.1, 549 aa)
- FadM, 1,4-dihydroxy-2-naphthoyl-CoA hydrolase (COG0824; EC 3.1.2.28): J3U87_RS02100 (WP_237381369.1, 136 aa), J3U87_RS07855 (WP_237382486.1, 134 aa), J3U87_RS08800 (WP_237382670.1, 151 aa), J3U87_RS28650 (WP_237379217.1, 150 aa), J3U87_RS30370 (WP_272932433.1, 160 aa)
- MqnA, Chorismate dehydratase (COG1427; EC 4.2.1.151): J3U87_RS03635 (WP_237381669.1, 268 aa)
- Add, 6-amino-6-deoxyfutalosine deaminase (COG1816; EC 3.5.4.40): J3U87_RS01770 (WP_237381306.1, 550 aa), J3U87_RS10045 (WP_237382912.1, 855 aa), J3U87_RS13365 (WP_237383546.1, 893 aa), J3U87_RS16250 (WP_237384105.1, 313 aa), J3U87_RS16815 (WP_237384214.1, 410 aa), J3U87_RS29265 (WP_237379336.1, 335 aa)
- MtnN, Futalosine hydrolase (COG0775; EC 3.2.2.26): J3U87_RS18055 (WP_237384455.1, 220 aa)
- MqnD, 1,4-dihydroxy-6-naphtoate synthase (COG2107; EC 4.1.-.-): J3U87_RS14040 (WP_237383679.1, 263 aa)
Not found in this genome: MenF (COG1169), MenD (COG1165), MenC (COG1441), MenB (COG0447), MenA (COG1575)

Pathway or system: Menaquinone biosynthesis.
